Trehalose biosynthesis in Nocardioides zhouii

Class: Glycan biosynthesis. Proteins placed by automatic annotation (unreviewed entries).

Member: trehalose-phosphatase (EC 3.1.3.12). Genes: otsB (EUA94_08315, A0A4Q2T1X1)
  alpha,alpha-trehalose 6-phosphate + H2O = alpha,alpha-trehalose + phosphate [RHEA:23420]
Other members. Genes: treZ (EUA94_05255, A0A4Q2T885)
